UDP-N-acetyl-alpha-D-glucosamine biosynthesis in Chelatococcus asaccharovorans

Class: Nucleotide-sugar biosynthesis. Proteins placed by automatic annotation (unreviewed entries).

Sub-pathway: UDP-N-acetyl-alpha-D-glucosamine from N-acetyl-alpha-D-glucosamine 1-phosphate
Step 1 of 1: UDP-N-acetylglucosamine diphosphorylase (EC 2.7.7.23); glucosamine-1-phosphate N-acetyltransferase (EC 2.3.1.157). Genes: glmU (C7450_107272, A0A2V3U405)
  N-acetyl-alpha-D-glucosamine 1-phosphate + UTP + H(+) = UDP-N-acetyl-alpha-D-glucosamine + diphosphate [RHEA:13509]
  alpha-D-glucosamine 1-phosphate + acetyl-CoA = N-acetyl-alpha-D-glucosamine 1-phosphate + CoA + H(+) [RHEA:13725]
